EMBL GEMs Arenimonas composti TR7 09 DSM 18010: Oxidative Phosphorylation
Organism: Arenimonas composti TR7 09 DSM 18010
14 reactions and 29 genes.
The model file names no subsystems; reactions are grouped by the subsystem or pathway that their identifiers have in BiGG, VMH, KEGG or MetaCyc, so a group may be only a fragment of its pathway.

1. ATP synthase (four protons for one ATP) (periplasm) (ATPS4rpp), EC 3.6.3.14
   ADP [cytosol] + Phosphate [cytosol] + 4 H+ [periplasm] -> ATP [cytosol] + 3 H+ [cytosol] + H2O [cytosol]
   Genes: WP_026817552.1 and WP_026817553.1 and WP_026817554.1 and WP_026817556.1 and WP_026817557.1 and WP_026817558.1 and WP_043798115.1 and WP_043798117.1

2. Cytochrome oxidase bd (ubiquinol-8: 2 protons) (periplasm) (CYTBDpp)
   2 H+ [cytosol] + 0.5 O2 [cytosol] + Ubiquinol-8 [cytosol] -> H2O [cytosol] + Ubiquinone-8 [cytosol] + 2 H+ [periplasm]
   Genes: WP_026816817.1 and WP_081683347.1

3. Glycerol-3-phosphate dehydrogenase (demethylmenaquinone-8) (G3PD7), EC 1.1.99.5
   2-Demethylmenaquinone 8 + Glycerol 3-phosphate -> 2-Demethylmenaquinol 8 + Dihydroxyacetone phosphate  (cytosol)

4. Glucose dehydrogenase (ubiquinone-8 as acceptor) (periplasm) (GLCDpp)
   Ubiquinone-8 [cytosol] + D-Glucose [periplasm] + H2O [periplasm] -> Ubiquinol-8 [cytosol] + D-Gluconate [periplasm] + H+ [periplasm]
   Genes: WP_026816370.1

5. L-Lactate dehydrogenase (ubiquinone) (L_LACD2), EC 1.1.2.3
   L-Lactate + Ubiquinone-8 -> Pyruvate + Ubiquinol-8  (cytosol)
   Genes: WP_043797162.1

6. NADH dehydrogenase (ubiquinone-8 ) (NADH5)
   H+ + NADH + Ubiquinone-8 -> NAD+ + Ubiquinol-8  (cytosol)
   Genes: WP_026817239.1

7. NAD transhydrogenase (NADTRHD), EC 1.6.1.3
   NAD+ + NADPH -> NADH + NADP+  (cytosol)
   Genes: WP_026816702.1 and WP_026816703.1 and WP_051239702.1

8. Thioredoxin reductase (NADPH) (TRDR), EC 1.8.1.9
   H+ + NADPH + Oxidized thioredoxin -> NADP+ + Reduced thioredoxin  (cytosol)
   Genes: WP_026815650.1 or WP_026816135.1 or WP_026816714.1 or WP_026817023.1 or (WP_026815650.1 and WP_026816135.1) or (WP_026816135.1 and WP_026817231.1)

9. CYO1b
   0.5 O2 + 2 Ferrocytochrome c C42H53FeN8O6S2 -> H2O + 2 Ferricytochrome c  (cytosol)
   Genes: WP_026817318.1 and WP_026817319.1 and WP_051239967.1 and WP_081683418.1

10. CYO1 KT (CYO1_KT)
   2 H+ [cytosol] + Ubiquinol-8 [cytosol] + 2 Ferricytochrome c [cytosol] -> Ubiquinone-8 [cytosol] + 2 H+ [periplasm] + 2 Ferrocytochrome c C42H53FeN8O6S2 [cytosol]
   Genes: WP_026816766.1 and WP_026816768.1 and WP_043797089.1

11. Cytochrome oxidase bd (menaquinol-8: 2 protons) (periplasm) (CYTBD2pp)
   2 H+ [cytosol] + Menaquinol 8 [cytosol] + 0.5 O2 [cytosol] -> H2O [cytosol] + Menaquinone 8 [cytosol] + 2 H+ [periplasm]

12. L-Lactate dehydrogenase (menaquinone) (L_LACD3), EC 1.1.2.3
   L-Lactate + Menaquinone 8 -> Menaquinol 8 + Pyruvate  (cytosol)
   Genes: WP_043797162.1

13. NADH dehydrogenase (menaquinone-8 & 0 protons) (NADH10)
   H+ + Menaquinone 8 + NADH -> Menaquinol 8 + NAD+  (cytosol)
   Genes: WP_026816697.1

14. NADPH Quinone Reductase (Menaquinone-8) (NADPHQR3)
   H+ + Menaquinone 8 + NADPH -> Menaquinol 8 + NADP+  (cytosol)
   Genes: WP_026816697.1

Genes: WP_026817552.1, WP_026817553.1, WP_026817554.1, WP_026817556.1, WP_026817557.1, WP_026817558.1, WP_043798115.1, WP_043798117.1, WP_026817318.1, WP_026817319.1, WP_051239967.1, WP_081683418.1, WP_026816766.1, WP_026816768.1, WP_043797089.1, WP_026816817.1, WP_081683347.1, WP_026816370.1, WP_043797162.1, WP_026816697.1, WP_026817239.1, WP_026816702.1, WP_026816703.1, WP_051239702.1, WP_026815650.1, WP_026816135.1, WP_026816714.1, WP_026817023.1, WP_026817231.1